Flagellar assembly - Methylocapsa sp. D3K7
KEGG pathway medk02040
Organism: Methylocapsa sp. D3K7 (Prokaryotes > Bacteria > Alphaproteobacteria > Methylocapsa)
Derived from the reference map by orthology, which does not show that the pathway is active here.
Class: Cellular Processes > Cell motility

Genes
* QEV83_17890: flagellar hook-basal body complex protein FliE [K02408]
* fliF (QEV83_17940): flagellar basal-body MS-ring/collar protein FliF [K02409]
* QEV83_04590: flagellar motor switch protein FliG [K02410]
* fliI (QEV83_04620): flagellar protein export ATPase FliI [K02412; EC 7.4.2.8]
* QEV83_12950: flagellar export protein FliJ [K02413]
* QEV83_17920: flagellar basal body-associated FliL family protein [K02415]
* QEV83_04600: FliM/FliN family flagellar motor switch protein [K02416]
* fliN (QEV83_04595): flagellar motor switch protein FliN [K02417]
* fliP (QEV83_17925): flagellar type III secretion system pore protein FliP [K02419]
* fliQ (QEV83_01990): flagellar biosynthesis protein FliQ [K02420]
* QEV83_05330: flagellar biosynthetic protein FliR [K02421]
* flhA (QEV83_05335): flagellar biosynthesis protein FlhA [K02400]
* QEV83_04585: EscU/YscU/HrcU family type III secretion system export apparatus switch protein [K02401]
* flgA (QEV83_17900): flagellar basal body P-ring formation chaperone FlgA [K02386]
* flgB (QEV83_17880): flagellar basal body rod protein FlgB [K02387]
* flgC (QEV83_17885): flagellar basal body rod protein FlgC [K02388]
* flgD (QEV83_01985): flagellar hook assembly protein FlgD [K02389]
* QEV83_01960: flagellar hook protein FlgE [K02390]
* flgF (QEV83_04615): flagellar basal-body rod protein FlgF [K02391]
* flgG (QEV83_17895): flagellar basal-body rod protein FlgG [K02392]
* flgH (QEV83_17915): flagellar basal body L-ring protein FlgH [K02393]
* flgI (QEV83_17905): flagellar basal body P-ring protein FlgI [K02394]
* flgK (QEV83_01965): flagellar hook-associated protein FlgK [K02396]
* QEV83_01970: flagellar hook-associated family protein [K02397]
* QEV83_17930: flagellin [K02406]
* motA (QEV83_04605): flagellar motor stator protein MotA [K02556]
* QEV83_17950: MotB family protein [K02557]
* QEV83_17955: hypothetical protein [K10564]
* QEV83_17960: flagellar hook-length control protein FliK [K10565]
* rpoD (QEV83_02790): RNA polymerase sigma factor RpoD [K03086]
* rpoN (QEV83_15625): RNA polymerase factor sigma-54 [K03092]
